Selenocysteinyl-tRNA(Sec) biosynthesis in Mycolicibacterium diernhoferi

Class: Aminoacyl-tRNA biosynthesis. Proteins placed by automatic annotation (unreviewed entries).

Sub-pathway: L-seryl-tRNA(Sec) from L-serine and tRNA(Sec)
Step 1 of 1: serine--tRNA ligase (EC 6.1.1.11). Genes: serS (CRI78_18715, A0A1Q4HBI4)
  tRNA(Ser) + L-serine + ATP = L-seryl-tRNA(Ser) + AMP + diphosphate + H(+) [RHEA:12292]
  tRNA(Sec) + L-serine + ATP = L-seryl-tRNA(Sec) + AMP + diphosphate + H(+) [RHEA:42580]
